# Glycolysis / Gluconeogenesis - Anolis carolinensis (green anole)
KEGG pathway acs00010
Organism: Anolis carolinensis (green anole) (Eukaryotes > Animals > Reptiles > Squamata)
Genes are placed on KEGG's reference pathway by orthology. The organism may not use every step.
Class: Metabolism > Carbohydrate metabolism

Glycolysis is the process of converting glucose into pyruvate and generating small amounts of ATP (energy) and NADH (reducing power). It is a central pathway that produces important precursor metabolites: six-carbon compounds of glucose-6P and fructose-6P and three-carbon compounds of glycerone-P, glyceraldehyde-3P, glycerate-3P, phosphoenolpyruvate, and pyruvate. Acetyl-CoA, another important precursor metabolite, is produced by oxidative decarboxylation of pyruvate. When the enzyme genes of this pathway are examined in completely sequenced genomes, the reaction steps of three-carbon compounds from glycerone-P to pyruvate form a conserved core module, which is found in almost all organisms and which sometimes contains operon structures in bacterial genomes. Gluconeogenesis is a synthesis pathway of glucose from noncarbohydrate precursors. It is essentially a reversal of glycolysis with minor variations of alternative paths.

Glycolysis (Embden-Meyerhof pathway), glucose => pyruvate (module M00001, complete in this genome)
1) alpha-D-Glucose => alpha-D-Glucose 6-phosphate. ATP + alpha-D-Glucose <=> ADP + alpha-D-Glucose 6-phosphate (R01786, EC 2.7.1.1, 2.7.1.2). Catalysed by hexokinase: hk3 (100560089), 100564618, hkdc1 (100566564), hk1 (100566756); glucokinase: gck (100554306). Alternatively: alpha-D-Glucose + ADP <=> alpha-D-Glucose 6-phosphate + AMP (R09085, EC 2.7.1.147). Catalysed by ADP-dependent glucokinase: adpgk (100567625).
2) alpha-D-Glucose 6-phosphate <=> D-Fructose 6-phosphate (R13199, EC 5.3.1.9). Catalysed by glucose-6-phosphate isomerase: gpi (100568208).
3) D-Fructose 6-phosphate => D-Fructose 1,6-bisphosphate. ATP + D-Fructose 6-phosphate <=> ADP + D-Fructose 1,6-bisphosphate (R00756, EC 2.7.1.11). Catalysed by 6-phosphofructokinase 1: pfkm (100552812), pfkp (100561110), pfkl (100563919).
4) D-Fructose 1,6-bisphosphate <=> Glycerone phosphate + D-Glyceraldehyde 3-phosphate (R01068, EC 4.1.2.13). Catalysed by fructose-bisphosphate aldolase, class I: aldoa (100557186), aldob (100557803), aldoc (100567097).
5) Glycerone phosphate <=> D-Glyceraldehyde 3-phosphate. D-Glyceraldehyde 3-phosphate <=> Glycerone phosphate (R01015, EC 5.3.1.1). Catalysed by triosephosphate isomerase (TIM): tpi1 (100565792).
6) D-Glyceraldehyde 3-phosphate <=> 3-Phospho-D-glyceroyl phosphate. D-Glyceraldehyde 3-phosphate + Orthophosphate + NAD+ <=> 3-Phospho-D-glyceroyl phosphate + NADH + H+ (R01061, EC 1.2.1.12). Catalysed by glyceraldehyde 3-phosphate dehydrogenase (phosphorylating): gapdh (100564080); glyceraldehyde-3-phosphate dehydrogenase (phosphorylating), spermatogenic: gapdhs (100563164).
7) 3-Phospho-D-glyceroyl phosphate <=> 3-Phospho-D-glycerate. ATP + 3-Phospho-D-glycerate <=> ADP + 3-Phospho-D-glyceroyl phosphate (R01512, EC 2.7.2.3). Catalysed by phosphoglycerate kinase: pgk1 (100553337).
8) 3-Phospho-D-glycerate <=> 2-Phospho-D-glycerate. 2-Phospho-D-glycerate <=> 3-Phospho-D-glycerate (R01518, EC 5.4.2.11). Catalysed by 2,3-bisphosphoglycerate-dependent phosphoglycerate mutase: pgam1 (100559697), pgam2 (100567602); bisphosphoglycerate/phosphoglycerate mutase: bpgm (100564984).
9) 2-Phospho-D-glycerate <=> Phosphoenolpyruvate. 2-Phospho-D-glycerate <=> Phosphoenolpyruvate + H2O (R00658, EC 4.2.1.11). Catalysed by enolase 1/2/3: 100558960, eno1 (100564491), eno2 (100566193), eno3 (100567956); enolase 4: eno4 (100558290).
10) Phosphoenolpyruvate => Pyruvate. ATP + Pyruvate <=> ADP + Phosphoenolpyruvate (R00200, EC 2.7.1.40). Catalysed by pyruvate kinase: pkm (100567220).

Gluconeogenesis, oxaloacetate => fructose-6P (module M00003, complete in this genome)
1) Oxaloacetate => Phosphoenolpyruvate. GTP + Oxaloacetate <=> GDP + Phosphoenolpyruvate + CO2 (R00431, EC 4.1.1.32). Catalysed by phosphoenolpyruvate carboxykinase (GTP): pck1 (100553923), pck2 (100557794). Alternatively: ITP + Oxaloacetate <=> IDP + Phosphoenolpyruvate + CO2 (R00726, EC 4.1.1.32). Catalysed by phosphoenolpyruvate carboxykinase (GTP): pck1, pck2.
2) Phosphoenolpyruvate <=> 2-Phospho-D-glycerate. Reaction R00658 (100558960, eno1, eno2, eno3, eno4), as in step 9 of module M00001.
3) 2-Phospho-D-glycerate <=> 3-Phospho-D-glycerate. Reaction R01518 (pgam1, pgam2, bpgm), as in step 8 of module M00001.
4) 3-Phospho-D-glycerate <=> 3-Phospho-D-glyceroyl phosphate. Reaction R01512 (pgk1), as in step 7 of module M00001.
5) 3-Phospho-D-glyceroyl phosphate <=> D-Glyceraldehyde 3-phosphate. Reaction R01061 (gapdh, gapdhs), as in step 6 of module M00001.
6) D-Glyceraldehyde 3-phosphate <=> Glycerone phosphate. Reaction R01015 (tpi1), as in step 5 of module M00001.
7) Glycerone phosphate + D-Glyceraldehyde 3-phosphate <=> D-Fructose 1,6-bisphosphate. Reaction R01068 (aldoa, aldob, aldoc), as in step 4 of module M00001.
8) D-Fructose 1,6-bisphosphate => D-Fructose 6-phosphate. D-Fructose 1,6-bisphosphate + H2O <=> D-Fructose 6-phosphate + Orthophosphate (R00762, EC 3.1.3.11). Catalysed by fructose-1,6-bisphosphatase I: fbp1 (100561550), fbp2 (100561746).

Pyruvate oxidation, pyruvate => acetyl-CoA (module M00307, complete in this genome)
1) Pyruvate + Thiamin diphosphate => 2-(alpha-Hydroxyethyl)thiamine diphosphate. Pyruvate + Thiamin diphosphate <=> 2-(alpha-Hydroxyethyl)thiamine diphosphate + CO2 (R00014, EC 1.2.4.1). Catalysed by pyruvate dehydrogenase E1 component subunit alpha: pdha1 (100567971); pyruvate dehydrogenase E1 component subunit beta: pdhb (100559917).
2) 2-(alpha-Hydroxyethyl)thiamine diphosphate + Enzyme N6-(lipoyl)lysine <=> [Dihydrolipoyllysine-residue acetyltransferase] S-acetyldihydrolipoyllysine + Thiamin diphosphate (R03270, EC 1.2.4.1). Catalysed by pyruvate dehydrogenase E1 component subunit alpha: pdha1; pyruvate dehydrogenase E1 component subunit beta: pdhb.
3) [Dihydrolipoyllysine-residue acetyltransferase] S-acetyldihydrolipoyllysine <=> Acetyl-CoA + Enzyme N6-(dihydrolipoyl)lysine. Acetyl-CoA + Enzyme N6-(dihydrolipoyl)lysine <=> CoA + [Dihydrolipoyllysine-residue acetyltransferase] S-acetyldihydrolipoyllysine (R02569, EC 2.3.1.12). Catalysed by pyruvate dehydrogenase E2 component (dihydrolipoyllysine-residue acetyltransferase): dlat (100552364).
* Alternative to steps 1-3: Pyruvate => Acetyl-CoA. Pyruvate + CoA + NAD+ <=> Acetyl-CoA + CO2 + NADH + H+ (R00209, EC 1.2.1.104). Catalysed by pyruvate dehydrogenase E1 component subunit alpha: pdha1; pyruvate dehydrogenase E1 component subunit beta: pdhb; dihydrolipoyl dehydrogenase: dld (100561889); pyruvate dehydrogenase E2 component (dihydrolipoyllysine-residue acetyltransferase): dlat.
4) Enzyme N6-(dihydrolipoyl)lysine <=> Enzyme N6-(lipoyl)lysine. Enzyme N6-(dihydrolipoyl)lysine + NAD+ <=> Enzyme N6-(lipoyl)lysine + NADH + H+ (R07618, EC 1.8.1.4). Catalysed by dihydrolipoyl dehydrogenase: dld.

Further reactions
* alpha-D-Glucose <=> beta-D-Glucose (R01602, EC 5.1.3.3). Catalysed by aldose 1-epimerase: galm (100557473).
* beta-D-Glucose => beta-D-Glucose 6-phosphate. ATP + beta-D-Glucose <=> ADP + beta-D-Glucose 6-phosphate (R01600, EC 2.7.1.1, 2.7.1.2). Catalysed by hexokinase: hk3, 100564618, hkdc1, hk1; glucokinase: gck.
* beta-D-Glucose <=> beta-D-Glucose 6-phosphate. beta-D-Glucose + ADP <=> beta-D-Glucose 6-phosphate + AMP (R09086, EC 2.7.1.147). Catalysed by ADP-dependent glucokinase: adpgk.
* alpha-D-Glucose 6-phosphate => alpha-D-Glucose. alpha-D-Glucose 6-phosphate + H2O <=> alpha-D-Glucose + Orthophosphate (R01788, EC 3.1.3.9). Catalysed by glucose-6-phosphatase: 100552727, g6pc3 (100556520), 100557368, g6pc2 (100563129).
* alpha-D-Glucose 6-phosphate <=> beta-D-Glucose 6-phosphate (R02739, EC 5.3.1.9). Catalysed by glucose-6-phosphate isomerase: gpi.
* alpha-D-Glucose 6-phosphate <=> beta-D-Fructose 6-phosphate (R02740, EC 5.3.1.9). Catalysed by glucose-6-phosphate isomerase: gpi.
* 3-Phospho-D-glyceroyl phosphate <=> 2,3-Bisphospho-D-glycerate (R01662, EC 5.4.2.4). Catalysed by bisphosphoglycerate/phosphoglycerate mutase: bpgm.
* 2,3-Bisphospho-D-glycerate <=> 3-Phospho-D-glycerate. 2,3-Bisphospho-D-glycerate + Protein histidine <=> 3-Phospho-D-glycerate + Protein N(tau)-phospho-L-histidine (R01516, EC 5.4.2.11). Catalysed by bisphosphoglycerate/phosphoglycerate mutase: bpgm.
* 2,3-Bisphospho-D-glycerate => 2-Phospho-D-glycerate. 2,3-Bisphospho-D-glycerate + H2O <=> 2-Phospho-D-glycerate + Orthophosphate (R09532, EC 3.1.3.80). Catalysed by multiple inositol-polyphosphate phosphatase / 2,3-bisphosphoglycerate 3-phosphatase: minpp1 (100555619).
* Acetate => Acetyl-CoA. ATP + Acetate + CoA <=> AMP + Diphosphate + Acetyl-CoA (R00235, EC 6.2.1.1). Catalysed by acetyl-CoA synthetase: 100554852, acss2 (100560646), acss1 (100561615).
* Acetaldehyde <=> Acetate. Acetaldehyde + NAD+ + H2O <=> Acetate + NADH + H+ (R00710, EC 1.2.1.3). Catalysed by aldehyde dehydrogenase (NAD+): aldh2 (100558165), aldh16a1 (100562701), 100562914; aldehyde dehydrogenase family 9 member A1: aldh9a1 (100555336); aldehyde dehydrogenase family 7 member A1: aldh7a1 (100560663).
* Acetaldehyde <=> Acetate. Acetaldehyde + NADP+ + H2O <=> Acetate + NADPH + H+ (R00711, EC 1.2.1.5). Catalysed by aldehyde dehydrogenase (NAD(P)+): 100558516, 100559308, aldh3b1 (100559631).
* (S)-Lactate <=> Pyruvate. (S)-Lactate + NAD+ <=> Pyruvate + NADH + H+ (R00703, EC 1.1.1.27). Catalysed by L-lactate dehydrogenase: ldhb (100556586), ldha (100563448).
* Ethanol <=> Acetaldehyde. Ethanol + NADP+ <=> Acetaldehyde + NADPH + H+ (R00746, EC 1.1.1.2). Catalysed by alcohol dehydrogenase (NADP+): akr1a1 (100553683).
* Ethanol <=> Acetaldehyde. Ethanol + NAD+ <=> Acetaldehyde + NADH + H+ (R00754, EC 1.1.1.1). Catalysed by S-(hydroxymethyl)glutathione dehydrogenase / alcohol dehydrogenase: adh5 (100557775); alcohol dehydrogenase 1/7: adh1a (100552939), adh1b (100553136), adh1c (100553462), ADH1D (100553662), ADH1E (100553863), ADH1F (100554058), ADH1G (100554246), ADH1H (100554442), ADH7A (100554636), ADH7B (100554830), ADH7C (100555026).
* D-Glucose 1-phosphate <=> alpha-D-Glucose 6-phosphate (R00959, EC 5.4.2.2). Catalysed by phosphoglucomutase: pgm1 (100562877); phosphoglucomutase / phosphopentomutase: pgm2 (100556533).

Compounds on the reference map, across all species
Pyruvate; Acetyl-CoA; D-Glucose; Acetate; Oxaloacetate; Thiamin diphosphate; Phosphoenolpyruvate; Acetaldehyde; D-Fructose 6-phosphate; D-Glucose 1-phosphate; Glycerone phosphate; D-Glyceraldehyde 3-phosphate; (S)-Lactate; 3-Phospho-D-glycerate; beta-D-Glucose; 3-Phospho-D-glyceroyl phosphate; alpha-D-Glucose; D-Fructose 1,6-bisphosphate; Ethanol; 2-Phospho-D-glycerate; alpha-D-Glucose 6-phosphate; 2,3-Bisphospho-D-glycerate; beta-D-Glucose 6-phosphate; Salicin; 2-(alpha-Hydroxyethyl)thiamine diphosphate; Arbutin; Arbutin 6-phosphate; Salicin 6-phosphate; Enzyme N6-(lipoyl)lysine; Enzyme N6-(dihydrolipoyl)lysine; [Dihydrolipoyllysine-residue acetyltransferase] S-acetyldihydrolipoyllysine

Modules complete in this genome
* Glycolysis, core module involving three-carbon compounds (M00002)
* Gluconeogenesis, oxaloacetate => fructose-6P (M00003)
* Glycolysis (Embden-Meyerhof pathway), glucose => pyruvate (M00001)
* Pyruvate oxidation, pyruvate => acetyl-CoA (M00307)

Related pathways
* Citrate cycle (TCA cycle); Pentose phosphate pathway; Starch and sucrose metabolism; Pyruvate metabolism; Propanoate metabolism
